EMBL GEMs Caviibacter abscessus CCUG 39713: Purine and Pyrimidine Biosynthesis
Organism: Caviibacter abscessus CCUG 39713
12 reactions and 6 genes.
The model file names no subsystems; reactions are grouped by the subsystem or pathway that their identifiers have in BiGG, VMH, KEGG or MetaCyc, so a group may be only a fragment of its pathway.

- L-Aspartate + GTP + IMP -> N6-(1,2-Dicarboxyethyl)-AMP + GDP + 2 H+ + Phosphate in the cytosol. Adenylosuccinate synthase (EC 6.3.4.4), encoded by WP_068267891.1.
- N6-(1,2-Dicarboxyethyl)-AMP <-> AMP + Fumarate in the cytosol. Adenylsuccinate lyase (EC 4.3.2.2), encoded by WP_068267890.1.
- (S)-2-[5-Amino-1-(5-phospho-D-ribosyl)imidazole-4-carboxamido]succinate <-> 5-Amino-1-(5-Phospho-D-ribosyl)imidazole-4-carboxamide + Fumarate in the cytosol. Adenylosuccinate lyase (EC 4.3.2.2), encoded by WP_068267890.1.
- 10-Formyltetrahydrofolate + 5-Amino-1-(5-Phospho-D-ribosyl)imidazole-4-carboxamide <-> 5-Formamido-1-(5-phospho-D-ribosyl)imidazole-4-carboxamide + 5,6,7,8-Tetrahydrofolate in the cytosol. Phosphoribosylaminoimidazolecarboxamide formyltransferase (EC 2.1.2.3), no gene assigned.
- H2O + IMP <-> 5-Formamido-1-(5-phospho-D-ribosyl)imidazole-4-carboxamide in the cytosol. IMP cyclohydrolase (EC 3.5.4.10), no gene assigned.
- ATP + Aminoimidazole-riboside -> ADP + 5-amino-1-(5-phospho-D-ribosyl)imidazole + H+ in the cytosol. Aminoimidazole riboside kinase, no gene assigned.
- ATP + L-Glutamine + H2O + UTP -> ADP + CTP + L-Glutamate + 2 H+ + Phosphate in the cytosol. CTP synthase (glutamine) (EC 6.3.4.2), encoded by WP_068268726.1.
- H2O + IMP + NAD+ -> H+ + NADH + Xanthosine 5'-phosphate in the cytosol. IMP dehydrogenase (EC 1.1.1.205), encoded by WP_068267823.1.
- ATP + Ammonium + Xanthosine 5'-phosphate -> AMP + GMP + 2 H+ + Diphosphate in the cytosol. GMP synthase (EC 6.3.5.2), encoded by WP_068269100.1.
- DATP + GMP <-> DADP + GDP in the cytosol. Guanylate kinase  GMPdATP (EC 2.7.4.8), encoded by WP_068269175.1.
- ATP + L-Glutamine + H2O + Xanthosine 5'-phosphate -> AMP + L-Glutamate + GMP + 2 H+ + Diphosphate in the cytosol. GMP synthase (EC 6.3.5.2), encoded by WP_068269100.1.
- 5-amino-1-(5-phospho-D-ribosyl)imidazole-4-carboxylate + L-Aspartate + ATP -> (S)-2-[5-Amino-1-(5-phospho-D-ribosyl)imidazole-4-carboxamido]succinate + ADP + H+ + Phosphate in the cytosol. Phosphoribosylaminoimidazolesuccinocarboxamide synthase (EC 6.3.2.6), no gene assigned.